Lus10041142.g targets
Linum usitatissimum, PlantRegMap

Targets with a motif in a conserved element (248):
Lus10016203.g Lus10013522.g Lus10033973.g Lus10041106.g Lus10027598.g Lus10004342.g Lus10011851.g Lus10043369.g Lus10038215.g Lus10008843.g Lus10042594.g Lus10035082.g Lus10032613.g Lus10040986.g Lus10028223.g Lus10009159.g Lus10021115.g Lus10039587.g Lus10037893.g Lus10035977.g Lus10006210.g Lus10018278.g Lus10023560.g Lus10005206.g Lus10000563.g
Lus10003212.g Lus10041550.g Lus10002837.g Lus10019712.g Lus10020613.g Lus10007309.g Lus10003179.g Lus10026499.g Lus10031086.g Lus10031887.g Lus10041379.g Lus10035065.g Lus10003483.g Lus10013503.g Lus10013616.g Lus10022230.g Lus10000397.g Lus10007078.g Lus10016572.g Lus10007290.g Lus10042930.g Lus10035513.g Lus10032301.g Lus10033234.g Lus10011165.g
Lus10004015.g Lus10029201.g Lus10019929.g Lus10003983.g Lus10036401.g Lus10001696.g Lus10008266.g Lus10015404.g Lus10037980.g Lus10005430.g Lus10015127.g Lus10023621.g Lus10011812.g Lus10006571.g Lus10017373.g Lus10003898.g Lus10018217.g Lus10028984.g Lus10019641.g Lus10009767.g Lus10007249.g Lus10024123.g Lus10035011.g Lus10005390.g Lus10025450.g
Lus10041692.g Lus10026888.g Lus10030496.g Lus10040320.g Lus10027173.g Lus10025509.g Lus10008186.g Lus10023885.g Lus10030774.g Lus10025320.g Lus10019841.g Lus10036602.g Lus10039985.g Lus10039366.g Lus10041577.g Lus10033581.g Lus10011216.g Lus10019355.g Lus10032496.g Lus10035866.g Lus10000863.g Lus10033296.g Lus10010193.g Lus10020415.g Lus10039791.g
Lus10022843.g Lus10009396.g Lus10007931.g Lus10036776.g Lus10009951.g Lus10021090.g Lus10017629.g Lus10034813.g Lus10027174.g Lus10034876.g Lus10042984.g Lus10020783.g Lus10007780.g Lus10019580.g Lus10017394.g Lus10022362.g Lus10013904.g Lus10005459.g Lus10020456.g Lus10038963.g Lus10014060.g Lus10000704.g Lus10035442.g Lus10015460.g Lus10022944.g
Lus10040905.g Lus10031508.g Lus10019479.g Lus10019453.g Lus10016387.g Lus10027733.g Lus10014074.g Lus10036763.g Lus10014045.g Lus10034095.g Lus10043353.g Lus10040989.g Lus10039795.g Lus10036749.g Lus10007291.g Lus10002797.g Lus10035187.g Lus10024416.g Lus10001133.g Lus10033102.g Lus10038318.g Lus10006481.g Lus10016839.g Lus10037057.g Lus10030318.g
Lus10008677.g Lus10000549.g Lus10027344.g Lus10028429.g Lus10039531.g Lus10017337.g Lus10007975.g Lus10006885.g Lus10041079.g Lus10029179.g Lus10009849.g Lus10032210.g Lus10002801.g Lus10041196.g Lus10034618.g Lus10009872.g Lus10029256.g Lus10003780.g Lus10004297.g Lus10017976.g Lus10027255.g Lus10001756.g Lus10000431.g Lus10034182.g Lus10043071.g
Lus10024514.g Lus10001897.g Lus10028985.g Lus10039175.g Lus10035271.g Lus10007231.g Lus10011175.g Lus10034134.g Lus10016884.g Lus10036404.g Lus10030231.g Lus10011084.g Lus10006291.g Lus10036811.g Lus10026429.g Lus10025529.g Lus10020310.g Lus10019281.g Lus10042570.g Lus10014054.g Lus10039315.g Lus10037329.g Lus10003422.g Lus10039586.g Lus10028324.g
Lus10009615.g Lus10017195.g Lus10036653.g Lus10038653.g Lus10023711.g Lus10029342.g Lus10004436.g Lus10027888.g Lus10033524.g Lus10026143.g Lus10018069.g Lus10002511.g Lus10015186.g Lus10010716.g Lus10018532.g Lus10007113.g Lus10010975.g Lus10021911.g Lus10035391.g Lus10015549.g Lus10006123.g Lus10033582.g Lus10021175.g Lus10042004.g Lus10004254.g
Lus10030694.g Lus10020854.g Lus10006037.g Lus10003037.g Lus10023738.g Lus10004787.g Lus10020625.g Lus10001859.g Lus10032124.g Lus10005981.g Lus10005333.g Lus10041693.g Lus10035157.g Lus10013715.g Lus10018769.g Lus10015277.g Lus10021631.g Lus10002240.g Lus10029515.g Lus10042338.g Lus10001392.g Lus10038711.g Lus10015530.g
